Organism: Zoysia japonica ssp. nagirizaki
Source: MapMan bin assignment (PLAZA 5.0)

Peroxisomal (1):
Zjn_sc00152.1.g00050.1.sm.mkhc

Non-peroxisomal (6):
Zjn_sc00032.1.g00350.1.sm.mk, Zjn_sc00032.1.g00380.1.sm.mk, Zjn_sc00043.1.g04610.1.am.mkhc, Zjn_sc00057.1.g01780.1.sm.mk, Zjn_sc00057.1.g01800.1.am.mk, Zjn_sc00101.1.g00090.1.sm.mkhc

MapMan bin: Photosynthesis > photorespiration > hydroxypyruvate reductase activities
Identifier: 1.3.6
Parent bin: Photosynthesis > photorespiration
Child terms with annotated genes: Photosynthesis > photorespiration > hydroxypyruvate reductase activities > peroxisomal hydroxypyruvate reductase (HPR1) (1); Photosynthesis > photorespiration > hydroxypyruvate reductase activities > non-peroxisomal hydroxypyruvate reductase (HPR) (6)
